Organism: Helianthus annuus
Source: MapMan bin assignment (PLAZA 5.0)

Genes assigned to this bin (3):
- HanXRQChr02g0052321
- HanXRQChr05g0129881
- HanXRQChr06g0183011

MapMan bin: RNA processing > RNA 3'-end processing > mRNA polyadenylation > Cleavage Factor II (CF-IIm) complex > component Pcf11
Identifier: 16.3.1.5.2
Parent bin: RNA processing > RNA 3'-end processing > mRNA polyadenylation > Cleavage Factor II (CF-IIm) complex
